DUMP biosynthesis in Caenimonas koreensis DSM 17982

Class: Pyrimidine metabolism. Proteins placed by automatic annotation (unreviewed entries).

Sub-pathway: dUMP from dCTP (dUTP route)
Step 1 of 2: dCTP deaminase (EC 3.5.4.13). Genes: dcd (GHT07_02550, A0A844AQ74)
  dCTP + H2O + H(+) = dUTP + NH4(+) [RHEA:22680]
Step 2 of 2: dUTP diphosphatase (EC 3.6.1.23). Genes: dut (GHT07_16875, A0A844B711)
  dUTP + H2O = dUMP + diphosphate + H(+) [RHEA:10248]
